# Carbon fixation pathways in prokaryotes - Algoriphagus halophytocola
KEGG pathway ahao00720
Organism: Algoriphagus halophytocola (Prokaryotes > Bacteria > Bacteroidota > Algoriphagus)
Derived from the reference map by orthology, which does not show that the pathway is active here.
Only part of this genome's gene assignments is listed here.
Class: Metabolism > Energy metabolism

Reactions
Acetyl-CoA => Malonyl-CoA. ATP + Acetyl-CoA + HCO3- <=> ADP + Orthophosphate + Malonyl-CoA (R00742, EC 6.4.1.2). Catalysed by acetyl-CoA carboxylase, biotin carboxylase subunit: accC (OM944_02335); acetyl-CoA carboxylase carboxyl transferase subunit alpha: OM944_02000; acetyl-CoA carboxylase carboxyl transferase subunit beta: accD (OM944_14570); acetyl-CoA carboxylase biotin carboxyl carrier protein: accB (OM944_02340).
(S)-Methylmalonyl-CoA => (R)-Methylmalonyl-CoA. (R)-Methylmalonyl-CoA <=> (S)-Methylmalonyl-CoA (R02765, EC 5.1.99.1). Catalysed by methylmalonyl-CoA/ethylmalonyl-CoA epimerase: mce (OM944_06255).
Fumarate <=> (S)-Malate. (S)-Malate <=> Fumarate + H2O (R01082, EC 4.2.1.2). Catalysed by fumarate hydratase, class II: fumC (OM944_15115).
Oxaloacetate => (S)-Malate. (S)-Malate + NAD+ <=> Oxaloacetate + NADH + H+ (R00342, EC 1.1.1.37). Catalysed by malate dehydrogenase: mdh (OM944_16005).
Succinate => Succinyl-CoA. ATP + Succinate + CoA <=> ADP + Orthophosphate + Succinyl-CoA (R00405, EC 6.2.1.5). Catalysed by succinyl-CoA synthetase alpha subunit: sucD (OM944_07695); succinyl-CoA synthetase beta subunit: sucC (OM944_01095).
Isocitrate => cis-Aconitate. Isocitrate <=> cis-Aconitate + H2O (R01900, EC 4.2.1.3). Catalysed by aconitate hydratase A / 2-methylisocitrate dehydratase: OM944_05900.
cis-Aconitate => Citrate. Citrate <=> cis-Aconitate + H2O (R01325, EC 4.2.1.3). Catalysed by aconitate hydratase A / 2-methylisocitrate dehydratase: OM944_05900.
5,10-Methylenetetrahydrofolate => 5-Methyltetrahydrofolate. 5-Methyltetrahydrofolate + NAD+ <=> 5,10-Methylenetetrahydrofolate + NADH + H+ (R07168, EC 1.5.1.54). Catalysed by methylenetetrahydrofolate reductase (NADH): metF (OM944_04145).
Acetate => Acetyl-CoA. ATP + Acetate + CoA <=> AMP + Diphosphate + Acetyl-CoA (R00235, EC 6.2.1.1). Catalysed by acetyl-CoA synthetase: acs (OM944_11375).
